Organism: Spirodela polyrhiza
Source: MapMan bin assignment (PLAZA 5.0)

Component (1):
Spipo20G0030000

Component (1):
Spipo2G0042900

MapMan bin: RNA processing > RNA modification > tRNA methylation > TRM9-TRM112 tRNA uridine-methyltransferase complex
Identifier: 16.5.7.4
Parent bin: RNA processing > RNA modification > tRNA methylation
Child terms with annotated genes: RNA processing > RNA modification > tRNA methylation > TRM9-TRM112 tRNA uridine-methyltransferase complex > component TRM9 (1); RNA processing > RNA modification > tRNA methylation > TRM9-TRM112 tRNA uridine-methyltransferase complex > component TRM112 (1)
